Organism: Azomonas agilis. Proteins placed by automatic annotation (unreviewed entries).

Other members. Genes: LX59_02223 (A0A562I1M1)

Pathway: glycosylphosphatidylinositol-anchor biosynthesis (glycolipid biosynthesis) in Azomonas agilis.
